Chromatin organisation > nucleosome remodeling > other chromatin remodeling activities > Rad54-like group > chromatin remodeling factor (ATRX)
Lonicera japonica, MapMan bin assignment (PLAZA 5.0)

Identifier: 12.4.8.1.2
Parent bin: Chromatin organisation > nucleosome remodeling > other chromatin remodeling activities > Rad54-like group

Genes assigned to this bin (1):
- Lj2C45G10
